# Coenzyme metabolism > chlorophyll metabolism > chlorophyll biosynthesis > chlorophyllide a oxygenase (CAO)

Organism: Lactuca sativa
Source: MapMan bin assignment (PLAZA 5.0)

Genes assigned to this bin (1):
- Lsat_1_v5_gn_1_8361

Identifier: 7.13.1.6
Parent bin: Coenzyme metabolism > chlorophyll metabolism > chlorophyll biosynthesis
